GMP biosynthesis in Hyphopichia burtonii NRRL Y-1933

Class: Purine metabolism. Proteins placed by automatic annotation (unreviewed entries).

Sub-pathway: GMP from XMP (L-Gln route)
Step 1 of 1: GMP synthase (glutamine-hydrolyzing) (EC 6.3.5.2). Genes: HYPBUDRAFT_151396 (A0A1E4RR75)
  XMP + L-glutamine + ATP + H2O = GMP + L-glutamate + AMP + diphosphate + 2 H(+) [RHEA:11680]
